polyisoprenoid biosynthesis

Organism: Solanum pennellii
Source: SpennelliiCyc enzyme list, placed on PMN pathways by enzyme name (computationally predicted pathway/genome database)

Identifier: PWYQT-4449
Pathway class: Cofactor, Carrier, and Vitamin Biosynthesis
Linked pathways: geranyl diphosphate -> geranyl diphosphate biosynthesis; all-trans-nonaprenyl diphosphate -> plastoquinol-9 biosynthesis I

Summary (from the reference record of this pathway):
General Information: Polyisoprenoid alcohols, such as polyisoprenols, are ubiquitous (even though they can be minor components) in membranes of most living organisms from bacteria, plants and mammals. They are hydrophobic linear polymers, consisting of up to twenty isoprene residues or a hundred carbon atoms (or many more in plants especially), linked head-to-tail, with a hydroxy group at one end (α-residue) and a hydrogen atom at the other (ω-end). In, polyprenols the α-residue has a double bond, which distinguishes them from the a dolichols (or dihydropolyprenols) where the double bond in the α-residue is hydroxylated. Polyisoprenoid alcohols are further differentiated by the geometrical configuration of the double bonds into three subgroups: (i) ω-di-trans-poly-cis-α, ω-tri-trans-poly-cis-α (rubber) (both subgroups are represented by the a cis,trans-polyisoprenyl diphosphate branch of this pathway), and ω-all-trans-α (an all-trans-polyisoprenyl diphosphate branch). For many years, it was assumed that polyprenols were only present in bacteria and plants, especially photosynthetic tissues, whereas dolichols were found in mammals or yeasts, but it is now known that dolichols can also occur at low levels in bacteria and plants and polyprenols in animal cells. Within a given species, components of one chain-length may predominate, but other homologues are usually present. The chain length of the main polyisoprenoid alcohols varies from 11 isoprene units in eubacteria, to 16 or 17 in Drosophila, 15 and 16 in yeasts, 19 in hamsters and 20 in pigs and humans. In plants, the range is from 8 to 22 units, but some species of plant have an additional class of polyprenols with up to 5000 units (rubbers [PMID 10803889]). In tissues, polyisoprenoid alcohols can be present in the free form, esterified with acetate or fatty acids, phosphorylated or monoglycosylated phosphorylated (various forms), depending on species and tissue. In Arabidopsis and many other higher plants, one of the most common trans-polyisoprenol is all-trans-nonaprenyl diphosphate, which contains nine isoprene units and is essential in the biosynthesis of plant quinones, such as ubiquinone-9 (UQ-9) and plastoquinone-9 (PQ-9) [PMID 12437513]. Plastoquinone and ubiquinone are known to be major prenylquinones in plants. Plastoquinone is essential for photosynthetic electron transfer in the chloroplast and ubiquinone is essential for respiratory electron transfer in the mitochondrion. Both quinones have the isoprenylated tail in the quinone structure moiety and the length of the prenyl side chain differs between species. Most plants possess nine or 10 units of the isoprenoid side chain of plastoquinone and ubiquinone: Arabidopsis contains PQ-9 and UQ-9. Two polyprenyl diphosphate synthases catalyzing this reaction have been identified in Arabidopsis (SPS1 and SPS2). SPS1 was shown to catalyze the formation of a range of polyprenyl diphosphate products when incubated in the presence of isopentenyl diphosphate and (2E,6E)-farnesyl diphosphate or geranylgeranyl diphosphate [PMID 15653808].

Reaction steps:
1. geranyl diphosphate + 3-methylbut-3-en-1-yl diphosphate => (2E,6E)-farnesyl diphosphate + diphosphate (EC 2.5.1.10; FPPSYN-RXN)
   enzyme: farnesyl diphosphate synthase, encoded by Sopen02g030400, Sopen02g030410, Sopen09g003690, Sopen10g001780, Sopen10g001800, Sopen10g015060, Sopen12g007740
2. (2E,6E)-farnesyl diphosphate + 3-methylbut-3-en-1-yl diphosphate => 2-cis,6-trans,10-trans-geranylgeranyl diphosphate + diphosphate (EC 2.5.1; RXN0-5180)
   no enzyme is linked to this step in the database
3. a di-trans, poly-cis-polyisoprenyl diphosphate + 3-methylbut-3-en-1-yl diphosphate => diphosphate + a di-trans, poly-cis-polyisoprenyl diphosphate (EC 2.5.1; UPPSYN-RXN)
   no enzyme is linked to this step in the database
   follows step 1
4. an all-trans-polyisoprenyl diphosphate + 3-methylbut-3-en-1-yl diphosphate => an all-trans-polyisoprenyl diphosphate + diphosphate (EC 2.5.1; OPPSYN-RXN)
   no enzyme is linked to this step in the database
   follows step 1

Genes (7): Sopen02g030400, Sopen02g030410, Sopen09g003690, Sopen10g001780, Sopen10g001800, Sopen10g015060, Sopen12g007740
